Protein homeostasis > proteolysis > metallopeptidase activities > carboxypeptidase activities > M14-class carboxypeptidase
Olea europaea, MapMan bin assignment (PLAZA 5.0)

Identifier: 19.4.5.7.1
Parent bin: Protein homeostasis > proteolysis > metallopeptidase activities > carboxypeptidase activities

Genes assigned to this bin (1):
- Oeu056206.2
